L-phenylalanine biosynthesis in Cryoendolithus antarcticus

Class: Amino-acid biosynthesis. Proteins placed by automatic annotation (unreviewed entries).

Sub-pathway: phenylpyruvate from prephenate
Step 1 of 1: prephenate dehydratase (EC 4.2.1.51). Genes: B0A48_10152 (A0A1V8SWY3), B0A48_09442 (A0A1V8SZL7)
  prephenate + H(+) = 3-phenylpyruvate + CO2 + H2O [RHEA:21648]
